Regulon: LOC107421607 targets
Species: Ziziphus jujuba
Database: PlantRegMap
Product: protein SENSITIVE TO PROTON RHIZOTOXICITY 1
Method: promoter motif matches that lie in conserved elements or pass the FunTFBS conservation filter

Targets with a functional binding site (FunTFBS) (16):
LOC107403354, LOC107404685, LOC107404818, LOC107404890, LOC107411183, LOC107414040, LOC107415293, LOC107417669, LOC107424945, LOC107425890, LOC107429044, LOC107431133, LOC107432592, LOC107432597, LOC107433462, LOC107433571

Targets with a motif in a conserved element (154):
LOC107403420, LOC107404556, LOC107404947, LOC107405286, LOC107405486, LOC107405526, LOC107405598, LOC107405712, LOC107405718, LOC107405796, LOC107405841, LOC107405920, LOC107406157, LOC107406176, LOC107406241, LOC107407180, LOC107410423, LOC107410450, LOC107410730, LOC107410840, LOC107411209, LOC107411316, LOC107411804, LOC107412131, LOC107412442,
LOC107412892, LOC107413491, LOC107413539, LOC107413732, LOC107413917, LOC107413919, LOC107414357, LOC107414519, LOC107414555, LOC107414782, LOC107414794, LOC107414800, LOC107414909, LOC107415032, LOC107415163, LOC107415192, LOC107415340, LOC107415361, LOC107415375, LOC107415390, LOC107415541, LOC107415691, LOC107415692, LOC107415723, LOC107415759,
LOC107416045, LOC107416504, LOC107416521, LOC107416662, LOC107416981, LOC107417332, LOC107417684, LOC107417717, LOC107417996, LOC107418318, LOC107418886, LOC107419042, LOC107419264, LOC107419287, LOC107419471, LOC107419700, LOC107419811, LOC107419977, LOC107419988, LOC107420180, LOC107420232, LOC107420243, LOC107420288, LOC107420519, LOC107420605,
LOC107420883, LOC107420896, LOC107421080, LOC107421221, LOC107421553, LOC107421732, LOC107421750, LOC107421790, LOC107422015, LOC107422081, LOC107422501, LOC107422780, LOC107423431, LOC107423606, LOC107423949, LOC107423975, LOC107424654, LOC107424674, LOC107424953, LOC107425061, LOC107425101, LOC107425121, LOC107425203, LOC107425471, LOC107425559,
LOC107425762, LOC107426572, LOC107426652, LOC107426702, LOC107427881, LOC107428090, LOC107428241, LOC107428248, LOC107428281, LOC107428395, LOC107428608, LOC107428670, LOC107429117, LOC107429564, LOC107429593, LOC107429664, LOC107430047, LOC107430099, LOC107430176, LOC107430656, LOC107430706, LOC107430964, LOC107431037, LOC107431197, LOC107431308,
LOC107431609, LOC107431664, LOC107431724, LOC107432356, LOC107432396, LOC107432422, LOC107432516, LOC107432585, LOC107432758, LOC107432866, LOC107432910, LOC107433084, LOC107433192, LOC107433570, LOC107433670, LOC107433847, LOC107434220, LOC107434234, LOC107434504, LOC107434608, LOC107434658, LOC107435505, LOC107435546, LOC107435679, LOC107435717,
LOC107435738, LOC107435770, TRNAD-GUC, TRNAT-AGU
